One subsystem of EMBL GEMs Streptomyces rimosus subsp rimosus NRRL ISP 5260, a genome-scale metabolic model of Streptomyces rimosus subsp rimosus NRRL ISP 5260: 8 reactions and 7 genes.
The model file names no subsystems; reactions are grouped by the subsystem or pathway that their identifiers have in BiGG, VMH, KEGG or MetaCyc, so a group may be only a fragment of its pathway.

reaction | equation | compartment | EC | gene rule | PMID
Benzoylsuccinyl-CoA thiolase | Coenzyme A + 4 H+ + O-Succinylbenzoyl-CoA <=> Succinyl-CoA + Benzoyl-CoA | cytosol | - | - | -
Succinyl:benzoate CoA transferase | 4 H+ + Succinyl-CoA + Benzoate <=> Succinate + Benzoyl-CoA | cytosol | - | - | -
Benzyl alcohol dehydrogenase | Nicotinamide adenine dinucleotide + Benzyl alcohol <=> H+ + Nicotinamide adenine dinucleotide - reduced + Benzaldehyde | cytosol | 1.1.1.90 | WP_078605203.1 | -
Benzaldehyde dehydrogenase | H2O + Nicotinamide adenine dinucleotide + Benzaldehyde => 2 H+ + Nicotinamide adenine dinucleotide - reduced + Benzoate | cytosol | 1.2.1.29 | WP_003985655.1 or WP_030177667.1 | -
Benzoate CoA ligase | ATP + Coenzyme A + 4 H+ + Benzoate => AMP + Diphosphate + Benzoyl-CoA | cytosol | 6.2.1.25 | WP_003981101.1 | -
VNDH 2 | H2O + Nicotinamide adenine dinucleotide + 4-Hydroxybenzaldehyde => 4-Hydroxybenzoate + 2 H+ + Nicotinamide adenine dinucleotide - reduced | cytosol | 1.2.1.64 | WP_030177667.1 | -
4-hydroxybenzoate--coenzyme A ligase | 4-Hydroxybenzoate + ATP + Coenzyme A => AMP + Diphosphate + 4 hydroxybenoyl CoA | cytosol | 6.2.1.27 | WP_003981101.1 | -
4-hydroxybenzoylCoA reducatse | 6 H+ + 4 hydroxybenoyl CoA + Ferredoxin (reduced form 4:2) => H2O + Benzoyl-CoA + Ferredoxin (oxidized form 4:2) | cytosol | - | WP_003982435.1 and WP_003984287.1 and WP_078575570.1 | -

Genes: WP_003982435.1, WP_003984287.1, WP_078575570.1, WP_003981101.1, WP_078605203.1, WP_003985655.1, WP_030177667.1

Subsystem: Aromatic Compound degradation